Pathway: Ascorbate and aldarate metabolism - Thermomonas aquatica
KEGG pathway thes00053
Organism: Thermomonas aquatica (Prokaryotes > Bacteria > other Gammaproteobacteria > Thermomonas)
The steps and any description are KEGG's general ones. This genome's genes are matched to them by orthology.
Class: Metabolism > Carbohydrate metabolism

[UDP-GlcA/GalA biosynthesis, UDP-Glc => UDP-GlcA => UDP-GalA (module M00999, complete in this genome)]
(1) UDP-glucose => UDP-glucuronate. UDP-glucose + H2O + 2 NAD+ <=> UDP-glucuronate + 2 NADH + 2 H+ (R00286, EC 1.1.1.22). Catalysed by UDPglucose 6-dehydrogenase: FHQ07_01350.
(2) UDP-glucuronate <=> UDP-D-galacturonate (R01385, EC 5.1.3.6). Catalysed by UDP-glucuronate 4-epimerase: FHQ07_00325.

[Modules complete in this genome]
UDP-GlcA/GalA biosynthesis, UDP-Glc => UDP-GlcA => UDP-GalA (M00999)
